A KEGG organism pathway
Organism: Rickettsia slovaca D-CWPP (Prokaryotes > Bacteria > Alphaproteobacteria > Rickettsia)
Genes are placed on KEGG's reference pathway by orthology. The organism may not use every step.

[Reaction sequence 1]
1. ADP => dADP. dADP + Thioredoxin disulfide + H2O <=> Thioredoxin + ADP (R02017, EC 1.17.4.1). Catalysed by ribonucleoside-diphosphate reductase alpha chain: MC3_03650; ribonucleoside-diphosphate reductase beta chain: nrdF (MC3_03670).
2. dADP <=> dATP. ATP + dADP <=> ADP + dATP (R01137, EC 2.7.4.6). Catalysed by nucleoside-diphosphate kinase: ndk (MC3_00510).
3. New starting compound: GDP => dGDP. dGDP + Thioredoxin disulfide + H2O <=> GDP + Thioredoxin (R02019, EC 1.17.4.1). Catalysed by ribonucleoside-diphosphate reductase alpha chain: MC3_03650; ribonucleoside-diphosphate reductase beta chain: nrdF.
4. dGDP <=> dGTP. ATP + dGDP <=> ADP + dGTP (R01857, EC 2.7.4.6). Catalysed by nucleoside-diphosphate kinase: ndk.
5. New starting compound: CDP => dCDP. dCDP + Thioredoxin disulfide + H2O <=> Thioredoxin + CDP (R02024, EC 1.17.4.1). Catalysed by ribonucleoside-diphosphate reductase alpha chain: MC3_03650; ribonucleoside-diphosphate reductase beta chain: nrdF.
6. dCDP => dCTP. ATP + dCDP <=> ADP + dCTP (R02326, EC 2.7.4.6). Catalysed by nucleoside-diphosphate kinase: ndk.
7. New starting compound: UDP => dUDP. dUDP + Thioredoxin disulfide + H2O <=> Thioredoxin + UDP (R02018, EC 1.17.4.1). Catalysed by ribonucleoside-diphosphate reductase alpha chain: MC3_03650; ribonucleoside-diphosphate reductase beta chain: nrdF.
8. dUDP => dUTP. ATP + dUDP <=> ADP + dUTP (R02331, EC 2.7.4.6). Catalysed by nucleoside-diphosphate kinase: ndk.

[Reaction sequence 2 (genes listed for only part of it)]
1. IMP => N6-(1,2-Dicarboxyethyl)-AMP. Reaction R01135. No gene is listed for this step.
2. N6-(1,2-Dicarboxyethyl)-AMP => AMP. Reaction R01083. No gene is listed for this step.
3. AMP <=> ADP. ATP + AMP <=> 2 ADP (R00127, EC 2.7.4.3). Catalysed by adenylate kinase: adk (MC3_05500).
4. ADP <=> ATP. ATP + NDP <=> ADP + Nucleoside triphosphate (R00331, EC 2.7.4.6). Catalysed by nucleoside-diphosphate kinase: ndk.

[Reaction sequence 3 (genes listed for only part of it)]
1. IMP => Xanthosine 5'-phosphate. Reaction R01130. No gene is listed for this step.
2. Xanthosine 5'-phosphate => GMP. Reaction R01230 or R01231. No gene is listed for this step.
3. GMP <=> GDP. ATP + GMP <=> ADP + GDP (R00332, EC 2.7.4.8). Catalysed by guanylate kinase: gmk (MC3_06630).
4. GDP <=> GTP. ATP + GDP <=> ADP + GTP (R00330, EC 2.7.4.6). Catalysed by nucleoside-diphosphate kinase: ndk.

[Further reactions]
- 1-(5-Phospho-D-ribosyl)-5-amino-4-imidazolecarboxylate <=> 1-(5'-Phosphoribosyl)-5-amino-4-(N-succinocarboxamide)-imidazole. ATP + 1-(5-Phospho-D-ribosyl)-5-amino-4-imidazolecarboxylate + L-Aspartate <=> ADP + Orthophosphate + 1-(5'-Phosphoribosyl)-5-amino-4-(N-succinocarboxamide)-imidazole (R04591, EC 6.3.2.6). Catalysed by phosphoribosylaminoimidazole-succinocarboxamide synthase: MC3_01675.
- Adenosine => Inosine. Adenosine + H2O <=> Inosine + Ammonia (R01560, EC 3.5.4.4). Catalysed by purine-nucleoside/S-methyl-5'-thioadenosine phosphorylase / adenosine deaminase: MC3_03770.
- Inosine <=> Hypoxanthine. Inosine + Orthophosphate <=> Hypoxanthine + alpha-D-Ribose 1-phosphate (R01863, EC 2.4.2.1). Catalysed by purine-nucleoside/S-methyl-5'-thioadenosine phosphorylase / adenosine deaminase: MC3_03770.
- Guanosine <=> Guanine. Guanosine + Orthophosphate <=> Guanine + alpha-D-Ribose 1-phosphate (R02147, EC 2.4.2.1). Catalysed by purine-nucleoside/S-methyl-5'-thioadenosine phosphorylase / adenosine deaminase: MC3_03770.
- dAMP <=> dADP. ATP + dAMP <=> ADP + dADP (R01547, EC 2.7.4.3). Catalysed by adenylate kinase: adk.
- Adenosine <=> Adenine. Adenosine + Orthophosphate <=> Adenine + alpha-D-Ribose 1-phosphate (R01561, EC 2.4.2.1). Catalysed by purine-nucleoside/S-methyl-5'-thioadenosine phosphorylase / adenosine deaminase: MC3_03770.
- dGMP <=> dGDP. ATP + dGMP <=> ADP + dGDP (R02090, EC 2.7.4.8). Catalysed by guanylate kinase: gmk.
- dZMP => dZDP. dZMP + ATP <=> dZDP + ADP (R12852, EC 2.7.4.8). Catalysed by guanylate kinase: gmk.
- dZDP => dZTP. dZDP + ATP <=> dZTP + ADP (R12853, EC 2.7.4.6). Catalysed by nucleoside-diphosphate kinase: ndk.
- dGTP => Deoxyguanosine. dGTP + H2O <=> Deoxyguanosine + Triphosphate (R01856, EC 3.1.5.1). Catalysed by dGTPase: MC3_00580.
- Guanosine 3'-diphosphate 5'-triphosphate <=> Guanosine 3',5'-bis(diphosphate). Guanosine 3'-diphosphate 5'-triphosphate + H2O <=> Guanosine 3',5'-bis(diphosphate) + Orthophosphate (R03409, EC 3.6.1.11, 3.6.1.40). Catalysed by exopolyphosphatase / guanosine-5'-triphosphate,3'-diphosphate pyrophosphatase: MC3_02250.
- IDP <=> ITP. ATP + IDP <=> ADP + ITP (R00722, EC 2.7.4.6). Catalysed by nucleoside-diphosphate kinase: ndk.
- dIDP <=> dITP. ATP + dIDP <=> ADP + dITP (R03530, EC 2.7.4.6). Catalysed by nucleoside-diphosphate kinase: ndk.

[Compounds on the reference map, across all species]
ATP; ADP; CO2; Ammonia; AMP; GDP; Glycine; DNA; GTP; RNA; Glyoxylate; 3'-Phosphoadenylyl sulfate; Adenosine 3',5'-bisphosphate; Sulfate; L-Glutamine; ITP; Urea; IDP; D-Ribose 5-phosphate; 5-Phospho-alpha-D-ribose 1-diphosphate; IMP; dATP; GMP; Adenine; Carbamoyl phosphate; dADP; Oxalate; Adenosine; Adenylyl sulfate; Guanine; Hypoxanthine; dGTP; HCO3-; Inosine; ADP-ribose; Deoxyguanosine; dAMP; dGDP; dGMP; Urate; Xanthine; Guanosine; Allantoate; Deoxyadenosine; 3',5'-Cyclic AMP; (S)-Ureidoglycolate; alpha-D-Ribose 1-phosphate; Xanthosine 5'-phosphate; XTP; Oxalureate; 3',5'-Cyclic GMP; Guanosine 3',5'-bis(diphosphate); P1,P4-Bis(5'-adenosyl)tetraphosphate; P1,P4-Bis(5'-guanosyl) tetraphosphate; dIDP; dITP; 3'-AMP; Oxamate; Xanthosine; (S)-Ureidoglycine; (R)(-)-Allantoin; (S)-Allantoin; 2',3'-Cyclic AMP; N-Formiminoglycine; 5-Phosphoribosylamine; Aminoimidazole ribotide; Adenosine tetraphosphate; Inosine 5'-tetraphosphate; N6-(1,2-Dicarboxyethyl)-AMP; 5'-Phosphoribosylglycinamide; 5-Amino-4-imidazolecarboxyamide; 5'-Phosphoribosyl-N-formylglycinamide; P1,P4-Bis(5'-xanthosyl) tetraphosphate; Guanosine 3'-diphosphate 5'-triphosphate; 2-(Formamido)-N1-(5'-phosphoribosyl)acetamidine; 1-(5'-Phosphoribosyl)-5-amino-4-imidazolecarboxamide; 1-(5'-Phosphoribosyl)-5-formamido-4-imidazolecarboxamide; 1-(5-Phospho-D-ribosyl)-5-amino-4-imidazolecarboxylate; 1-(5'-Phosphoribosyl)-5-amino-4-(N-succinocarboxamide)-imidazole; 5-Aminoimidazole; Deoxyinosine; Urate-3-ribonucleoside; 5-Ureido-4-imidazole carboxylate; 5-Amino-4-imidazole carboxylate; Acetyl adenylate; Guanosine 3'-phosphate; 2',3'-Cyclic GMP; Imidazolone; 2'-Deoxyinosine 5'-phosphate; P1,P3-Bis(5'-adenosyl) triphosphate; 5'-Benzoylphosphoadenosine; 5'-Butyrylphosphoinosine; 5-Hydroxyisourate; 5-Hydroxy-2-oxo-4-ureido-2,5-dihydro-1H-imidazole-5-carboxylate; 5-Carboxyamino-1-(5-phospho-D-ribosyl)imidazole; N6-Succino-2-amino-2'-deoxyadenylate; dZMP; dZDP; dZTP; 8-Hydroxyadenine; 2,8-Dihydroxyadenine

The pathway described above: Purine metabolism - Rickettsia slovaca D-CWPP
KEGG pathway rsw00230
Class: Metabolism > Nucleotide metabolism

[Modules complete in this genome]
- Deoxyribonucleotide biosynthesis, ADP/GDP/CDP/UDP => dATP/dGTP/dCTP/dUTP (M00053)

[Related pathways]
- Arginine biosynthesis; Alanine, aspartate and glutamate metabolism; Glycine, serine and threonine metabolism; Glyoxylate and dicarboxylate metabolism; Thiamine metabolism; Folate biosynthesis
